Pathway: Phospholipase D signaling pathway - Panthera pardus (leopard)
KEGG pathway ppad04072
Organism: Panthera pardus (leopard) (Eukaryotes > Animals > Mammals > Carnivora)
Derived from the reference map by orthology, which does not show that the pathway is active here.
Class: Environmental Information Processing > Signal transduction

Interactions and regulation (reference wiring, genes placed by orthology):
  Key: -> activation, -| inhibition, => induced expression, =| repressed expression, --- binding, -+- dissociation, ..> indirect effect, -/- lost interaction, ... state change.
  EGF -> EGFR group (EGFR, PDGFRA, PDGFRB, KIT, INSR)
  EGFR group -> GRB2; SHC1 group (SHC1, SHC2, SHC3, SHC4); GAB1/GAB2; PTPN11/109273906 [PTPN11]; PIK3CB group (PIK3CB, PIK3CD, PIK3CA, PIK3R2, PIK3R3, PIK3R1)
  SHC1 group -> SOS1/SOS2
  SOS1/SOS2 -> HRAS group (HRAS, KRAS, NRAS, MRAS, RRAS, RRAS2)
  HRAS group -> RALGDS
  RALGDS -> RALA/RALB
  RALA/RALB -> PLD2/PLD1
  PLD2/PLD1 -> Phosphatidate
  Phosphatidate -> MTOR; SPHK2/SPHK1; RAF1; PIP5K1C/PIP5K1A/PIP5K1B
  RAF1 -> MAP2K1/MAP2K2 (phosphorylation)
  MAP2K1/MAP2K2 -> MAPK1/MAPK3 (phosphorylation)
  SPHK2/SPHK1 -> Sphingosine 1-phosphate
  PIP5K1C/PIP5K1A/PIP5K1B -> 1-Phosphatidyl-D-myo-inositol 4,5-bisphosphate
  1-Phosphatidyl-D-myo-inositol 4,5-bisphosphate -> PLD2/PLD1
  GRB2 -> SOS1/SOS2
  PTPN11/109273906 [PTPN11] -> SOS1/SOS2
  GAB1/GAB2 -> SOS1/SOS2
  PIK3CB group -> Phosphatidylinositol-3,4,5-trisphosphate
  Phosphatidylinositol-3,4,5-trisphosphate -> AKT3/AKT2/AKT1; ARF1/ARF6/109259749 [ARF1_2]; RHOA
  AKT3/AKT2/AKT1 -| TSC1/TSC2 (phosphorylation)
  TSC1/TSC2 -| RHEB
  RHEB -> MTOR
  RHOA -> PLD2/PLD1
  ARF1/ARF6/109259749 [ARF1_2] -> PLD2/PLD1
  PDGFA group (PDGFA, PDGFB, PDGFD, PDGFC) -> EGFR group
  KITLG -> EGFR group
  INS -> EGFR group
  PLCG1/PLCG2 -> D-myo-Inositol 1,4,5-trisphosphate; Diacylglycerol
  Diacylglycerol -> PRKCA
  PRKCA -> PLD2/PLD1
  F2 -> AGTR1 group (AGTR1, F2R, GRM1, GRM2, GRM3, GRM4, GRM5, GRM6, GRM7, GRM8, AVPR1A, AVPR1B, LPAR1, LPAR2, LPAR3, LPAR4, LPAR5, LPAR6, PTGFR, CXCR1, CXCR2, 109259834 [AVPR2])
  AGTR1 group -> PLCB3 group (PLCB3, PLCB2, PLCB4, PLCB1) (indirect effect)
  AGTR1 group -> GNA12; GNA13; 109253465 [GNAS]/109253466 [GNAS]
  GNA12 -> PTK2B
  PTK2B -> RHOA
  PLCB3 group -> Diacylglycerol
  109253465 [GNAS]/109253466 [GNAS] -> ADCY1 group (ADCY1, ADCY2, ADCY3, ADCY4, ADCY5, ADCY6, ADCY7, ADCY8, ADCY9)
  ADCY1 group -> 3',5'-Cyclic AMP
  3',5'-Cyclic AMP -> RAPGEF3/RAPGEF4
  RAPGEF3/RAPGEF4 -> RRAS/RRAS2
  RRAS/RRAS2 -> PLD2/PLD1
  GNA13 -> PIK3CG/PIK3R5/PIK3R6
  PIK3CG/PIK3R5/PIK3R6 -> Phosphatidylinositol-3,4,5-trisphosphate
  Phosphatidylinositol-3,4,5-trisphosphate -> CYTH3 group (CYTH3, CYTH2, CYTH4, CYTH1)
  CYTH3 group -> ARF1/109259749 [ARF1_2]
  ARF1/109259749 [ARF1_2] -> PLD2/PLD1
  AGT -> AGTR1 group
  FCER1A/FCER1G -> FYN; SYK
  FYN -> GAB2 (phosphorylation)
  GAB2 -> PIK3CB group
  SYK -> GAB2 (phosphorylation)
  AVP -> AGTR1 group
  Prostaglandin F2alpha -> AGTR1 group
  1-Acyl-sn-glycerol 3-phosphate -> AGTR1 group
  L-Glutamate -> AGTR1 group
  CXCL8 -> AGTR1 group

Genes:
  PIP5K1C (109255916): phosphatidylinositol 4-phosphate 5-kinase type-1 gamma isoform X1 [K00889; EC 2.7.1.68]
  PIP5K1A (109256994): phosphatidylinositol 4-phosphate 5-kinase type-1 alpha isoform X1 [K00889; EC 2.7.1.68]
  PIP5K1B (109275437): phosphatidylinositol 4-phosphate 5-kinase type-1 beta isoform X1 [K00889; EC 2.7.1.68]
  DGKZ (109245086): diacylglycerol kinase zeta isoform X1 [K00901; EC 2.7.1.107]
  DGKE (109247232): diacylglycerol kinase epsilon isoform X1 [K00901; EC 2.7.1.107]
  DGKK (109248106): diacylglycerol kinase kappa [K00901; EC 2.7.1.107]
  DGKQ (109259295): diacylglycerol kinase theta [K00901; EC 2.7.1.107]
  DGKB (109263768): diacylglycerol kinase beta isoform X1 [K00901; EC 2.7.1.107]
  DGKD (109264882): diacylglycerol kinase delta isoform X1 [K00901; EC 2.7.1.107]
  DGKH (109265881): diacylglycerol kinase eta isoform X1 [K00901; EC 2.7.1.107]
  DGKI (109269064): diacylglycerol kinase iota isoform X1 [K00901; EC 2.7.1.107]
  DGKA (109270305): diacylglycerol kinase alpha [K00901; EC 2.7.1.107]
  DGKG (109275259): diacylglycerol kinase gamma [K00901; EC 2.7.1.107]
  PIK3CB (109259912): phosphatidylinositol 4,5-bisphosphate 3-kinase catalytic subunit beta isoform [K00922; EC 2.7.1.153]
  PIK3CD (109274075): phosphatidylinositol 4,5-bisphosphate 3-kinase catalytic subunit delta isoform isoform X1 [K00922; EC 2.7.1.153]
  PIK3CA (109275159): phosphatidylinositol 4,5-bisphosphate 3-kinase catalytic subunit alpha isoform [K00922; EC 2.7.1.153]
  PLPP1 (109246335): phospholipid phosphatase 1 isoform X1 [K01080; EC 3.1.3.4, 3.1.3.113, 3.1.3.114, 3.1.3.115]
  PLPP2 (109257719): phospholipid phosphatase 2 isoform X1 [K01080; EC 3.1.3.4, 3.1.3.113, 3.1.3.114, 3.1.3.115]
  PLPP3 (109266799): phospholipid phosphatase 3 isoform X1 [K01080; EC 3.1.3.4, 3.1.3.113, 3.1.3.114, 3.1.3.115]
  PLD2 (109246097): phospholipase D2 [K01115; EC 3.1.4.4]
  PLD1 (109275130): phospholipase D1 isoform X1 [K01115; EC 3.1.4.4]
  PLCG1 (109272437): 1-phosphatidylinositol 4,5-bisphosphate phosphodiesterase gamma-1 isoform X1 [K01116; EC 3.1.4.11]
  F2 (109245108): prothrombin [K01313; EC 3.4.21.5]
  DNM1 (109250082): dynamin-1 isoform X1 [K01528; EC 3.6.5.5]
  DNM3 (109252388): dynamin-3 isoform X1 [K01528; EC 3.6.5.5]
  PIK3R2 (109247606): phosphatidylinositol 3-kinase regulatory subunit beta [K02649]
  PIK3R3 (109266953): phosphatidylinositol 3-kinase regulatory subunit gamma [K02649]
  PIK3R1 (109275060): phosphatidylinositol 3-kinase regulatory subunit alpha isoform X1 [K02649]
  PRKCA (109277056): protein kinase C alpha type isoform X1 [K02677; EC 2.7.11.13]
  HRAS (109259759): GTPase HRas [K02833]
  SOS1 (109265500): son of sevenless homolog 1 isoform X1 [K03099]
  SOS2 (109268505): son of sevenless homolog 2 isoform X1 [K03099]
  F2R (109274968): proteinase-activated receptor 1 isoform X1 [K03914]
  AGTR1 (109260696): type-1 angiotensin II receptor [K04166]
  CXCR1 (109265077): C-X-C chemokine receptor type 1 [K04175]
  AVPR1A (109270418): arginine vasopressin receptor 1A [K04226]
  AVPR1B (109250733): arginine vasopressin receptor 1B [K04227]
  109259834: vasopressin V2 receptor-like [K04228]
  PTGFR (109246153): prostaglandin F receptor [K04262]
  LPAR6 (109265953): lysophosphatidic acid receptor 6 [K04273]
  LPAR4 (109260287): lysophosphatidic acid receptor 4 [K04275]
  LPAR1 (109269980): lysophosphatidic acid receptor 1 [K04289]
  LPAR2 (109247675): lysophosphatidic acid receptor 2 [K04291]
  LPAR3 (109246190): lysophosphatidic acid receptor 3 [K04294]
  GNA12 (109251142): guanine nucleotide-binding protein subunit alpha-12 isoform X1 [K04346]
  RAPGEF4 (109273039): rap guanine nucleotide exchange factor 4 isoform X1 [K04351]
  EGF (109248153): pro-epidermal growth factor isoform X1 [K04357]
  PDGFA (109251089): platelet-derived growth factor subunit A isoform X1 [K04359]
  EGFR (109267979): epidermal growth factor receptor isoform X1 [K04361; EC 2.7.10.1]
  PDGFRA (109278988): platelet-derived growth factor receptor alpha [K04363; EC 2.7.10.1]
  GRB2 (109276940): growth factor receptor-bound protein 2 [K04364]
  RAF1 (109257492): RAF proto-oncogene serine/threonine-protein kinase isoform X1 [K04366; EC 2.7.11.1]
  MAP2K1 (109262816): dual specificity mitogen-activated protein kinase kinase 1 isoform X1 [K04368; EC 2.7.12.2]
  MAP2K2 (109255967): dual specificity mitogen-activated protein kinase kinase 2 isoform X1 [K04369; EC 2.7.12.2]
  MAPK1 (109259699): mitogen-activated protein kinase 1 [K04371; EC 2.7.11.24]
  MAPK3 (109261343): mitogen-activated protein kinase 3 [K04371; EC 2.7.11.24]
  AKT3 (109251379): RAC-gamma serine/threonine-protein kinase isoform X1 [K04456; EC 2.7.11.1]
  AKT2 (109256570): RAC-beta serine/threonine-protein kinase [K04456; EC 2.7.11.1]
  AKT1 (109257810): RAC-alpha serine/threonine-protein kinase isoform X1 [K04456; EC 2.7.11.1]
  RHOA (109247805): transforming protein RhoA [K04513]
  INS (109259395): insulin [K04526]
  INSR (109254164): insulin receptor isoform X1 [K04527; EC 2.7.10.1]
  GRM1 (109252510): metabotropic glutamate receptor 1 isoform X1 [K04603]
  GRM5 (109267326): metabotropic glutamate receptor 5 [K04604]
  GRM2 (109247874): metabotropic glutamate receptor 2 [K04605]
  GRM3 (109263637): metabotropic glutamate receptor 3 [K04606]
  GRM4 (109271466): metabotropic glutamate receptor 4 [K04607]
  GRM6 (109278954): metabotropic glutamate receptor 6 [K04608]
  GRM7 (109254411): metabotropic glutamate receptor 7 [K04609]
  GRM8 (109268930): metabotropic glutamate receptor 8 [K04610]
  109253465: guanine nucleotide-binding protein G(s) subunit alpha [K04632]
  109253466: guanine nucleotide-binding protein G(s) subunit alpha [K04632]
  GNA13 (109277047): guanine nucleotide-binding protein subunit alpha-13 [K04639]
  SPHK2 (109253123): sphingosine kinase 2 [K04718; EC 2.7.1.91]
  SPHK1 (109276896): sphingosine kinase 1 isoform X1 [K04718; EC 2.7.1.91]
  CXCR2 (109265081): C-X-C chemokine receptor type 2 [K05050]
  PDGFRB (109275948): platelet-derived growth factor receptor beta [K05089; EC 2.7.10.1]
  KIT (109278960): mast/stem cell growth factor receptor Kit isoform X1 [K05091; EC 2.7.10.1]
  AVP (109274779): arginine vasopressin [K05242]
  PDGFD (109257520): platelet-derived growth factor D [K05450]
  PDGFC (109262483): platelet-derived growth factor C [K05450]
  KITLG (109265299): kit ligand isoform X1 [K05461]
  FYN (109263555): tyrosine-protein kinase Fyn isoform X1 [K05703; EC 2.7.10.2]
  SYK (109275517): tyrosine-protein kinase SYK isoform X1 [K05855; EC 2.7.10.2]
  PLCB3 (109246661): 1-phosphatidylinositol 4,5-bisphosphate phosphodiesterase beta-3 isoform X1 [K05858; EC 3.1.4.11]
  PLCB2 (109263166): 1-phosphatidylinositol 4,5-bisphosphate phosphodiesterase beta-2 isoform X1 [K05858; EC 3.1.4.11]
  PLCB4 (109274721): 1-phosphatidylinositol 4,5-bisphosphate phosphodiesterase beta-4 isoform X1 [K05858; EC 3.1.4.11]
  PLCB1 (109274722): 1-phosphatidylinositol 4,5-bisphosphate phosphodiesterase beta-1 isoform X1 [K05858; EC 3.1.4.11]
  PLCG2 (109245637): 1-phosphatidylinositol 4,5-bisphosphate phosphodiesterase gamma-2 [K05859; EC 3.1.4.11]
  PTK2B (109262338): protein-tyrosine kinase 2-beta isoform X1 [K05871; EC 2.7.10.2]
  SHC1 (109256269): SHC-transforming protein 1 isoform X1 [K06279]
  MTOR (109274103): serine/threonine-protein kinase mTOR [K07203; EC 2.7.11.1]
  TSC1 (109249982): hamartin isoform X1 [K07206]
  TSC2 (109278145): tuberin isoform X1 [K07207]
  RHEB (109252395): GTP-binding protein Rheb isoform X1 [K07208]
  109273906: tyrosine-protein phosphatase non-receptor type 11 [K07293; EC 3.1.3.48]
  PTPN11 (109277629): tyrosine-protein phosphatase non-receptor type 11 [K07293; EC 3.1.3.48]
  KRAS (109268745): GTPase KRas isoform X1 [K07827]
  NRAS (109272105): GTPase NRas [K07828]
  RRAS (109252867): LOW QUALITY PROTEIN: ras-related protein R-Ras [K07829]
  RRAS2 (109271166): ras-related protein R-Ras2 isoform X1 [K07830]
  MRAS (109259803): ras-related protein M-Ras isoform X1 [K07831]
  RALA (109268019): ras-related protein Ral-A [K07834]
  RALB (109278771): ras-related protein Ral-B [K07835]
  ARF1 (109259593): ADP-ribosylation factor 1 [K07937]
  109259749: ADP-ribosylation factor 2 [K07937]
  ARF6 (109268511): ADP-ribosylation factor 6 [K07941]
  FCER1G (109257267): high affinity immunoglobulin epsilon receptor subunit gamma [K07983]
  RAPGEF3 (109249020): rap guanine nucleotide exchange factor 3 isoform X1 [K08014]
  ADCY1 (109267948): adenylate cyclase type 1 [K08041; EC 4.6.1.1]
  ADCY2 (109267830): adenylate cyclase type 2 isoform X1 [K08042; EC 4.6.1.1]
  ADCY3 (109267527): adenylate cyclase type 3 isoform X1 [K08043; EC 4.6.1.1]
  ADCY4 (109254969): adenylate cyclase type 4 isoform X1 [K08044; EC 4.6.1.1]
  ADCY5 (109266493): adenylate cyclase type 5 isoform X1 [K08045; EC 4.6.1.1]
  ADCY6 (109249043): adenylate cyclase type 6 [K08046; EC 4.6.1.1]
  ADCY7 (109270953): adenylate cyclase type 7 isoform X1 [K08047; EC 4.6.1.1]
  ADCY8 (109273118): adenylate cyclase type 8 isoform X1 [K08048; EC 4.6.1.1]
  ADCY9 (109278247): adenylate cyclase type 9 [K08049; EC 4.6.1.1]
  FCER1A (109257303): high affinity immunoglobulin epsilon receptor subunit alpha [K08089]
  GAB2 (109267267): GRB2-associated-binding protein 2 isoform X1 [K08091]
  LPAR5 (109276125): lysophosphatidic acid receptor 5 [K08390]
  RALGDS (109249977): ral guanine nucleotide dissociation stimulator isoform X1 [K08732]
  GAB1 (109249832): GRB2-associated-binding protein 1 [K09593]
  AGT (109248942): angiotensinogen [K09821]
  CXCL8 (109277765): interleukin-8 [K10030]
  AGPAT2 (109258777): lysophosphatidate acyltransferase [K13509; EC 2.3.1.51]
  AGPAT1 (109260526): lysophosphatidate acyltransferase [K13509; EC 2.3.1.51]
  AGPAT4 (109245403): lysophosphatidic acid acyltransferase / lysophosphatidylinositol acyltransferase [K13523; EC 2.3.1.51, 2.3.1.-]
  AGPAT3 (109256905): lysophosphatidic acid acyltransferase / lysophosphatidylinositol acyltransferase [K13523; EC 2.3.1.51, 2.3.1.-]
  PLA2G4A (109253583): cytosolic phospholipase A2 isoform X1 [K16342; EC 3.1.1.4]
  PLA2G4F (109263108): cytosolic phospholipase A2 zeta isoform X1 [K16342; EC 3.1.1.4]
  PLA2G4D (109263110): cytosolic phospholipase A2 delta [K16342; EC 3.1.1.4]
  PLA2G4E (109263111): cytosolic phospholipase A2 epsilon isoform X1 [K16342; EC 3.1.1.4]
  PDGFB (109265580): platelet-derived growth factor subunit B isoform X1 [K17386]
  SHC2 (109257730): SHC-transforming protein 2 isoform X1 [K17447]
  SHC3 (109275536): SHC-transforming protein 3 isoform X1 [K17448]
  SHC4 (109263016): SHC-transforming protein 4 [K17449]
  CYTH3 (109251195): cytohesin-3 isoform X1 [K18441]
  CYTH2 (109252878): cytohesin-2 [K18441]
  CYTH4 (109265229): cytohesin-4 [K18441]
  CYTH1 (109276844): cytohesin-1 isoform X1 [K18441]
  AGPAT5 (109260742): lysophosphatidiate acyltransferase [K19007; EC 2.3.1.51]
  PIK3CG (109268077): phosphatidylinositol 4,5-bisphosphate 3-kinase catalytic subunit gamma isoform isoform X1 [K21289; EC 2.7.1.153]
  PIK3R5 (109245881): phosphoinositide 3-kinase regulatory subunit 5 isoform X1 [K21290]
  PIK3R6 (109246080): phosphoinositide 3-kinase regulatory subunit 6 [K21290]
  DNM2 (109254091): dynamin-2 isoform X1 [K23484; EC 3.6.5.5]
